Malonyl-CoA biosynthesis in Trichuris suis

Class: Lipid metabolism. Proteins placed by automatic annotation (unreviewed entries).

Sub-pathway: malonyl-CoA from acetyl-CoA
Step 1 of 1: biotin carboxylase (EC 6.3.4.14); acetyl-CoA carboxylase (EC 6.4.1.2). Genes: M513_01695 (A0A085MK46)
  N(6)-biotinyl-L-lysyl-[protein] + hydrogencarbonate + ATP = N(6)-carboxybiotinyl-L-lysyl-[protein] + ADP + phosphate + H(+) [RHEA:13501]
  hydrogencarbonate + acetyl-CoA + ATP = malonyl-CoA + ADP + phosphate + H(+) [RHEA:11308]
